Pathway: Various types of N-glycan biosynthesis - Sorghum bicolor (sorghum)
KEGG pathway sbi00513
Organism: Sorghum bicolor (sorghum) (Eukaryotes > Plants > Monocots > Grass family)
The steps and any description are KEGG's general ones. This genome's genes are matched to them by orthology.
Class: Metabolism > Glycan biosynthesis and metabolism

[Reactions]
  (Glc)3 (GlcNAc)2 (Man)9 (PP-Dol)1 + Protein asparagine => Dolichyl diphosphate + (Glc)3 (GlcNAc)2 (Man)9 (Asn)1. Protein asparagine + G00008 <=> Dolichyl diphosphate + G00009 (R05976, EC 2.4.99.18). Catalysed by dolichyl-diphosphooligosaccharide---protein glycosyltransferase: 8062179, 8074822, 8082991; dolichyl-diphosphooligosaccharide---protein glycosyltransferase subunit 1 (ribophorin I): 110436375, 8061440; dolichyl-diphosphooligosaccharide---protein glycosyltransferase subunit 2 (ribophorin II): 8056155; dolichyl-diphosphooligosaccharide---protein glycosyltransferase subunit DAD1/OST2: 8067914; dolichyl-diphosphooligosaccharide---protein glycosyltransferase subunit DDOST/WBP1: 8069094; dolichyl-diphosphooligosaccharide---protein glycosyltransferase subunit MAGT1/TUSC3: 8065664; oligosaccharyltransferase complex subunit OSTC: 8155319; transmembrane protein 258: 8061992; dolichyl-diphosphooligosaccharide--protein glycosyltransferase subunit KCP2: 8074532.
  (GlcNAc)2 (Man)9 (Asn)1 => (GlcNAc)2 (Man)8 (Asn)1. H2O + G00011 <=> D-Mannose + G10694 (R06722, EC 3.2.1.209). Catalysed by endoplasmic reticulum Man9GlcNAc2 1,2-alpha-mannosidase: 8055739.
  (GlcNAc)2 (Man)8 (Asn)1 => (GlcNAc)2 (Man)5 (Asn)1. G10694 + 3 H2O <=> G00012 + 3 D-Mannose (R12479, EC 3.2.1.113). Catalysed by mannosyl-oligosaccharide alpha-1,2-mannosidase: 8072301, 8086085.
  (GlcNAc)2 (Man)5 (Asn)1 => (GlcNAc)3 (Man)5 (Asn)1. UDP-N-acetyl-D-glucosamine + G00012 <=> UDP + G00013 (R05983, EC 2.4.1.101). Catalysed by alpha-1,3-mannosyl-glycoprotein beta-1,2-N-acetylglucosaminyltransferase: 8073458.
  (GlcNAc)3 (Man)5 (Asn)1 => (GlcNAc)3 (Man)3 (Asn)1. G00013 + 2 H2O <=> G00014 + 2 alpha-D-Mannose (R05984, EC 3.2.1.114). Catalysed by alpha-mannosidase II: 8061493.
  (GlcNAc)3 (Man)3 (Asn)1 => (GlcNAc)4 (Man)3 (Asn)1. UDP-N-acetyl-D-glucosamine + G00014 <=> UDP + G00015 (R05985, EC 2.4.1.143). Catalysed by alpha-1,6-mannosyl-glycoprotein beta-1,2-N-acetylglucosaminyltransferase: 8067857, 8084647.
  (GlcNAc)4 (Man)3 (Asn)1 => (GlcNAc)4 (Man)3 (Xyl)1 (Asn)1. UDP-D-xylose + G00015 <=> UDP + G00179 (R06016, EC 2.4.2.38). Catalysed by glycoprotein 2-beta-D-xylosyltransferase: 8055192.
  (GlcNAc)4 (Man)3 (Xyl)1 (Asn)1 => (GlcNAc)4 (LFuc)1 (Man)3 (Xyl)1 (Asn)1. GDP-L-fucose + G00179 <=> GDP + G13056 (R09318, EC 2.4.1.214). Catalysed by glycoprotein 3-alpha-L-fucosyltransferase: 8056895.
  (GlcNAc)3 (LFuc)1 (Man)3 (Asn)1 => (GlcNAc)3 (LFuc)2 (Man)3. GDP-L-fucose + G10770 <=> GDP + G05477 (R11318, EC 2.4.1.214). Catalysed by glycoprotein 3-alpha-L-fucosyltransferase: 8056895.
  UDP-N-acetyl-D-glucosamine + N-Acetyl-D-glucosaminyldiphosphodolichol <=> UDP + N,N'-Chitobiosyldiphosphodolichol (R05970, EC 2.4.1.141). Catalysed by beta-1,4-N-acetylglucosaminyltransferase: 8056643, 8064605; beta-1,4-N-acetylglucosaminyltransferase: 8071302, 8079892.
  GDP-D-mannose + N,N'-Chitobiosyldiphosphodolichol <=> GDP + G00003 (R05972, EC 2.4.1.142). Catalysed by beta-1,4-mannosyltransferase: 8082012.
  GDP-D-mannose + G00003 <=> GDP + G00004 (R05973, EC 2.4.1.132). Catalysed by alpha-1,3/alpha-1,6-mannosyltransferase: 8060461.
  G00005 + GDP-D-mannose <=> G10526 + GDP (R06127, EC 2.4.1.131). Catalysed by alpha-1,2-mannosyltransferase: 8069702.
  G10526 + GDP-D-mannose <=> G00006 + GDP (R06128, EC 2.4.1.131). Catalysed by alpha-1,2-mannosyltransferase: 8069702.
  GDP-D-mannose + G00004 <=> GDP + G00005 (R06238, EC 2.4.1.257). Catalysed by alpha-1,3/alpha-1,6-mannosyltransferase: 8060461.
  Dolichyl phosphate D-mannose + G00006 <=> Dolichyl phosphate + G10595 (R06258, EC 2.4.1.258). Catalysed by alpha-1,3-mannosyltransferase: 8056549.
  Dolichyl phosphate D-mannose + G10596 <=> Dolichyl phosphate + G10597 (R06260, EC 2.4.1.260). Catalysed by alpha-1,6-mannosyltransferase: 8055942.
  Dolichyl phosphate D-mannose + G10597 <=> Dolichyl phosphate + G00007 (R06261, EC 2.4.1.261). Catalysed by alpha-1,2-mannosyltransferase: 8081425.

[Interactions and regulation (reference wiring, genes placed by orthology)]
  8055739 [MAN1B] is linked to 8072301 [MAN1A_C]/8086085 [MAN1A_C] (relation type not given).
  8072301 [MAN1A_C]/8086085 [MAN1A_C] is linked to 8073458 [MGAT1] (relation type not given).
  8073458 [MGAT1] is linked to 8061493 [MAN2] (relation type not given).
  8061493 [MAN2] is linked to 8067857 [MGAT2]/8084647 [MGAT2] (relation type not given).
  8067857 [MGAT2]/8084647 [MGAT2] is linked to 8055192 [XYLT] (relation type not given).
  8055192 [XYLT] is linked to 8056895 [glycoprotein 3-alpha-L-fucosyltransferase] (relation type not given).
  8056895 [glycoprotein 3-alpha-L-fucosyltransferase] is linked to 8065529 [GALT1]/8070548 [GALT1] and 110430033 [HEXA_B] group (110430033 [HEXA_B], 110434167 [HEXA_B], 8056382 [HEXA_B], 8067346 [HEXA_B], 8085291 [HEXA_B]) (relation type not given).
  8065529 [GALT1]/8070548 [GALT1] is linked to 8076283 [FUT13] (relation type not given).
  8076283 [FUT13] is linked to 110430033 [HEXA_B] group (relation type not given).

[Other genes on the map]
  8065529: beta-1,3-galactosyltransferase GALT1 [K14413; EC 2.4.1.-]
  8070548: beta-1,3-galactosyltransferase GALT1 [K14413; EC 2.4.1.-]
  8076283: alpha-(1,4)-fucosyltransferase [K14412; EC 2.4.1.65]
  110430033: beta-hexosaminidase 3-like [K12373; EC 3.2.1.52]
  110434167: beta-hexosaminidase 3-like [K12373; EC 3.2.1.52]
  8056382: beta-hexosaminidase 2 [K12373; EC 3.2.1.52]
  8067346: beta-hexosaminidase 1 [K12373; EC 3.2.1.52]
  8085291: beta-hexosaminidase 2 [K12373; EC 3.2.1.52]

[Modules complete in this genome]
  N-glycosylation by oligosaccharyltransferase (M00072)
